A KEGG organism pathway
Organism: Thermaerobacillus caldiproteolyticus (Prokaryotes > Bacteria > Bacilli > Thermaerobacillus)
Projected from a reference pathway through KEGG orthologs, so not all of it need apply to this organism.

Reactions:
  L-Methionine => S-Adenosyl-L-methionine. Orthophosphate + Diphosphate + S-Adenosyl-L-methionine <=> ATP + L-Methionine + H2O (R00177, EC 2.5.1.6). Catalysed by S-adenosylmethionine synthetase: ISX45_12480.
  3-Dehydroshikimate => 3,5-Dehydroshikimate. 3-Dehydroshikimate + NADP+ <=> 3,5-Dehydroshikimate + NADPH + H+ (R12885, EC 1.1.1.25). Catalysed by shikimate dehydrogenase: ISX45_10840.

Name of this pathway: Biosynthesis of various plant secondary metabolites - Thermaerobacillus caldiproteolyticus
KEGG pathway acai00999
Class: Metabolism > Biosynthesis of other secondary metabolites
